One subsystem of Gut microbiome atlas model msp_0141, a genome-scale metabolic model of Blautia massiliensis (metagenomic species pangenome msp_0141): 28 reactions.
The model file names no subsystems; reactions are grouped by the subsystem or pathway that their identifiers have in BiGG, VMH, KEGG or MetaCyc, so a group may be only a fragment of its pathway.

1. serine O-acetyltransferase, EC 2.3.1.30
   Acetyl-CoA + L-Serine => CoA + O-Acetyl-L-serine  (cytosol)

2. O3-Acetyl-L-serine acetate-lyase (adding hydrogen sulfide), EC 2.5.1.47, 2.5.1.65, 4.2.99.8
   H2S + O-Acetyl-L-serine => Acetate + H+ + L-Cysteine  (cytosol)

3. O-Acetyl-L-homoserine succinate-lyase (adding cysteine), EC 2.5.1.49, 4.2.99.9
   L-Cysteine + O-Acetyl-L-homoserine <=> Acetate + Cystathionine  (cytosol)

4. L-Cysteine L-homocysteine-lyase (deaminating), EC 4.1.99.1, 4.4.1.1, 4.4.1.8
   H2O + L-Cysteine => NH3 + Pyruvate + H2S  (cytosol)

5. L-Cystine Lysteine-lyase (deaminating), EC 4.4.1.1, 4.4.1.8
   H2O + L-Cystine <=> NH3 + Pyruvate + Thiocysteine  (cytosol)

6. O-Acetyl-L-homoserine acetate-lyase (adding methanethiol), EC 2.5.1.49, 4.2.99.8, 4.2.99.10
   H2S + O-Acetyl-L-homoserine => Acetate + H+ + Homocysteine  (cytosol)

7. S-Adenosyl-L-homocysteine hydrolase, EC 3.3.1.1
   Adenosine + Homocysteine => H2O + S-Adenosyl-homocysteine  (cytosol)

8. S-Adenosyl-L-homocysteine homocysteinylribohydrolase, EC 3.2.2.9
   H2O + S-Adenosyl-homocysteine <=> Adenine + S-Ribosylhomocysteine  (cytosol)

9. Methylthioadenosine methylthioribohydrolase, EC 3.2.2.16, 3.2.2.9
   H2O + 5-Methylthioadenosine <=> Adenine + 5-Methylthio-D-ribose  (cytosol)

10. 5-Methyltetrahydrofolate:L-homocysteine S-methyltransferase, EC 2.1.1.13, 2.1.1.14
   5-Methyltetrahydrofolate + Homocysteine => L-Methionine + Tetrahydrofolate  (cytosol)

11. ATP:L-methione S-adenosyltransferase, EC 2.5.1.6
   H2O + ATP + L-Methionine <=> Phosphate + PPi + S-Adenosyl-L-methionine  (cytosol)

12. S-Adenosyl-L-methionine:DNA (cytosine-5-)-methyltransferase, EC 2.1.1.37
   S-Adenosyl-L-methionine + DNA cytosine => S-Adenosyl-homocysteine + H+ + DNA 5-methylcytosine  (cytosol)

13. L-Methionine methanethiol-lyase (deaminating), EC 4.4.1.11
   H2O + L-Methionine <=> NH3 + 2-Oxobutyrate + MTTL  (cytosol)

14. O-Succinyl-L-homoserine succinate-lyase (adding cysteine), EC 2.5.1.48, 4.2.99.9, 2.5.1.-
   H2S + O-Succinyl-L-homoserine => Succinate + H+ + Homocysteine  (cytosol)

15. L-Cysteine:2-oxoglutarate aminotransferase, EC 2.6.1.3, 2.6.1.1
   2-Oxoglutarate + L-Cysteine <=> L-Glutamate + Mercaptopyruvate  (cytosol)

16. L-Cysteate:2-oxoglutarate aminotransferase, EC 2.6.1.1
   2-Oxoglutarate + L-Cysteate <=> L-Glutamate + 3-Sulfopyruvate  (cytosol)

17. 3-Sulfino-L-alanine:2-oxoglutarate aminotransferase, EC 2.6.1.1
   L-Glutamate + 3-Sulfinopyruvate => 2-Oxoglutarate + 3-Sulfinoalanine  (cytosol)

18. (R)-2-hydroxyacid:NAD+ oxidoreductase, EC 1.1.1.272
   NADH + H+ + 3-Sulfopyruvate => NAD + (2R)-3-Sulfolactate  (cytosol)

19. 3-Mercaptolactate:NAD+ oxidoreductase, EC 1.1.1.27
   NADH + H+ + Mercaptopyruvate => NAD + 3-Mercaptolactate  (cytosol)

20. L-Serine hydro-lyase (deaminating), EC 4.3.1.17
   L-Serine <=> H2O + Dehydroalanine  (cytosol)

21. Acetyl-CoA:L-homoserine O-acetyltransferase, EC 2.3.1.31
   Acetyl-CoA + L-Homoserine => CoA + O-Acetyl-L-homoserine  (cytosol)

22. O-Acetyl-L-homoserine acetate-lyase (adding methanethiol), EC 2.5.1.49
   H2S2O3 + O-Acetyl-L-homoserine + trdrd => Acetate + Sulfite + Homocysteine + trdox  (cytosol)

23. Succinyl-CoA:L-homoserine O-succinyltransferase, EC 2.3.1.46
   Succinyl-CoA + L-Homoserine => CoA + O-Succinyl-L-homoserine  (cytosol)

24. O-Succinyl-L-homoserine succinate-lyase (adding cysteine), EC 2.5.1.48, 4.2.99.9
   H2O + O-Succinyl-L-homoserine => NH3 + Succinate + H+ + 2-Oxobutyrate  (cytosol)

25. S-Adenosylmethioninamine:putrescine 3-aminopropyltransferase, EC 2.5.1.16
   Putrescine + S-Adenosylmethioninamine => H+ + 5-Methylthioadenosine + Spermidine  (cytosol)

26. S-Adenosylmethioninamine:putrescine 3-aminopropyltransferase, EC 2.5.1.16, 2.5.1.22
   Spermidine + S-Adenosylmethioninamine => H+ + 5-Methylthioadenosine + Spermine  (cytosol)

27. 1,2-dihydroxy-5-(methylthio)pent-1-en-3-one:oxygen oxidoreductase, EC 1.13.11.53
   O2 + 1,2-dihydroxy-3-keto-5-methylthiopentene => Formate + CO + 3-Methylthiopropionate  (cytosol)

28. 1,2-dihydroxy-5-(methylthio)pent-1-en-3-one:oxygen oxidoreductase, EC 1.13.11.54
   O2 + 1,2-dihydroxy-3-keto-5-methylthiopentene => Formate + H+ + 4-methylthio 2-oxobutyrate  (cytosol)

Subsystem: Cysteine and methionine metabolism